Organism: Trochodendron aralioides
Source: MapMan bin assignment (PLAZA 5.0)

U11 small nuclear ribonucleoprotein particle (3):
TAR362G1155, TAR375G0148, TAR633G2752

Small nuclear ribonucleoprotein particle (4):
TAR633G0900 TAR625G1178 TAR362G0938 TAR633G2602

Factor (1):
TAR374G1289

MapMan bin: RNA processing > pre-mRNA splicing > U12-type-intron-specific minor spliceosome
Identifier: 16.2.4
Parent bin: RNA processing > pre-mRNA splicing
Child terms with annotated genes: RNA processing > pre-mRNA splicing > U12-type-intron-specific minor spliceosome > U11 small nuclear ribonucleoprotein particle (snRNP) (3); RNA processing > pre-mRNA splicing > U12-type-intron-specific minor spliceosome > U11/U12 small nuclear ribonucleoprotein particle (snRNP) (4); RNA processing > pre-mRNA splicing > U12-type-intron-specific minor spliceosome > splicing factor (RBM48) (1)
